EMBL GEMs Bartonella taylorii 8TBB: Valine, leucine, and isoleucine metabolism
Organism: Bartonella taylorii 8TBB
11 reactions and 5 genes.
The model file names no subsystems; reactions are grouped by the subsystem or pathway that their identifiers have in BiGG, VMH, KEGG or MetaCyc, so a group may be only a fragment of its pathway.

reaction | equation | compartment | EC | gene rule | PMID
ACLS: Acetolactate synthase | H+ + 2 Pyruvate => (S)-2-Acetolactate + CO2 | cytosol | 2.2.1.6 | - | -
KARA1: Ketol-acid reductoisomerase (2,3-dihydroxy-3-methylbutanoate) | (R)-2,3-Dihydroxy-3-methylbutanoate + NADP+ <=> (S)-2-Acetolactate + H+ + NADPH | cytosol | 1.1.1.86 | WP_004859368.1 | -
DHAD1: Dihydroxy-acid dehydratase (2,3-dihydroxy-3-methylbutanoate) | (R)-2,3-Dihydroxy-3-methylbutanoate => 3-Methyl-2-oxobutanoate + H2O | cytosol | 4.2.1.9 | WP_004858279.1 | -
VALTA: Valine transaminase | 2-Oxoglutarate + L-Valine <=> 3-Methyl-2-oxobutanoate + L-Glutamate | cytosol | 2.6.1.6 | WP_004859067.1 | -
ILETA: Isoleucine transaminase | 2-Oxoglutarate + L-Isoleucine <=> (S)-3-Methyl-2-oxopentanoate + L-Glutamate | cytosol | 2.6.1.42 | WP_004859067.1 | -
LEUTA: Leucine transaminase | 2-Oxoglutarate + L-Leucine <=> 4-Methyl-2-oxopentanoate + L-Glutamate | cytosol | 2.6.1.67 | WP_004859067.1 | -
LLEUDr: L leucine dehydrogenase | H2O + L-Leucine + NAD+ <=> 4-Methyl-2-oxopentanoate + H+ + NADH + Ammonium | cytosol | 1.4.1.9 | - | -
THRD_L: L-threonine deaminase | L-Threonine => 2-Oxobutanoate + Ammonium | cytosol | 4.3.1.19 | WP_004859265.1 or WP_004860140.1 | -
ACHBS: 2-aceto-2-hydroxybutanoate synthase | 2-Oxobutanoate + H+ + Pyruvate => (S)-2-Aceto-2-hydroxybutanoate + CO2 | cytosol | 2.2.1.6 | - | -
KARA2: Ketol-acid reductoisomerase (2-Acetolactate) | (S)-2-Aceto-2-hydroxybutanoate + H+ + NADPH <=> (R)-2,3-Dihydroxy-3-methylpentanoate + NADP+ | cytosol | 1.1.1.86 | WP_004859368.1 | -
DHAD2: Dihydroxy-acid dehydratase (2,3-dihydroxy-3-methylpentanoate) | (R)-2,3-Dihydroxy-3-methylpentanoate => (S)-3-Methyl-2-oxopentanoate + H2O | cytosol | 4.2.1.9 | WP_004858279.1 | -